Thiamine diphosphate biosynthesis in Sphingomonas zeae

Class: Cofactor biosynthesis. Proteins placed by automatic annotation (unreviewed entries).

Sub-pathway: thiamine phosphate from 4-amino-2-methyl-5-diphosphomethylpyrimidine and 4-methyl-5-(2-phosphoethyl)-thiazole
Step 1 of 1: thiamine phosphate synthase (EC 2.5.1.3). Genes: thiE (HP438_07410, A0A7Y6B542)
  2-(2-carboxy-4-methylthiazol-5-yl)ethyl phosphate + 4-amino-2-methyl-5-(diphosphooxymethyl)pyrimidine + 2 H(+) = thiamine phosphate + CO2 + diphosphate [RHEA:47848]
  4-methyl-5-(2-phosphooxyethyl)-thiazole + 4-amino-2-methyl-5-(diphosphooxymethyl)pyrimidine + H(+) = thiamine phosphate + diphosphate [RHEA:22328]
  2-[(2R,5Z)-2-carboxy-4-methylthiazol-5(2H)-ylidene]ethyl phosphate + 4-amino-2-methyl-5-(diphosphooxymethyl)pyrimidine + 2 H(+) = thiamine phosphate + CO2 + diphosphate [RHEA:47844]

Sub-pathway: thiamine diphosphate from thiamine phosphate
Step 1 of 1: thiamine-phosphate kinase (EC 2.7.4.16). Genes: thiL (HP438_17575, A0A7Y6B943)
  thiamine phosphate + ATP = thiamine diphosphate + ADP [RHEA:15913]

Not placed at a step:
Member: phosphomethylpyrimidine synthase (EC 4.1.99.17). Genes: thiC (HP438_10130, A0A7Y6EHG5)
  5-amino-1-(5-phospho-beta-D-ribosyl)imidazole + S-adenosyl-L-methionine = 4-amino-2-methyl-5-(phosphooxymethyl)pyrimidine + CO + 5'-deoxyadenosine + formate + L-methionine + 3 H(+) [RHEA:24840]
Member: thiazole synthase (EC 2.8.1.10). Genes: thiS (HP438_02975, A0A7Y6B1Z0)
  [ThiS sulfur-carrier protein]-C-terminal-Gly-aminoethanethioate + 2-iminoacetate + 1-deoxy-D-xylulose 5-phosphate = [ThiS sulfur-carrier protein]-C-terminal Gly-Gly + 2-[(2R,5Z)-2-carboxy-4-methylthiazol-5(2H)-ylidene]ethyl phosphate + 2 H2O + H(+) [RHEA:26297]
Other members. Genes: thiD (HP438_10365, A0A7Y6EGZ6)
